Heme O biosynthesis in Devosia chinhatensis

Class: Porphyrin-containing compound metabolism. Proteins placed by automatic annotation (unreviewed entries).

Sub-pathway: heme O from protoheme
Step 1 of 1: heme o synthase (EC 2.5.1.141). Genes: ctaB (VE26_01490, A0A0F5FNQ3)
  heme b + (2E,6E)-farnesyl diphosphate + H2O = Fe(II)-heme o + diphosphate [RHEA:28070]
